A KEGG organism pathway
Organism: Hydrogenophaga sp. SNF1 (Prokaryotes > Bacteria > Betaproteobacteria > Hydrogenophaga)
Projected from a reference pathway through KEGG orthologs, so not all of it need apply to this organism.

## Reaction sequence 1
1. L-Aspartate => 4-Phospho-L-aspartate. ATP + L-Aspartate <=> ADP + 4-Phospho-L-aspartate (R00480, EC 2.7.2.4). Catalysed by aspartate kinase: SOM08_09245.
2. 4-Phospho-L-aspartate => L-Aspartate 4-semialdehyde. L-Aspartate 4-semialdehyde + Orthophosphate + NADP+ <=> 4-Phospho-L-aspartate + NADPH + H+ (R02291, EC 1.2.1.11). Catalysed by aspartate-semialdehyde dehydrogenase: asd (SOM08_16070).
3. L-Aspartate 4-semialdehyde => (2S,4S)-4-Hydroxy-2,3,4,5-tetrahydrodipicolinate. L-Aspartate 4-semialdehyde + Pyruvate <=> (2S,4S)-4-Hydroxy-2,3,4,5-tetrahydrodipicolinate + H2O (R10147, EC 4.3.3.7). Catalysed by 4-hydroxy-tetrahydrodipicolinate synthase: dapA (SOM08_06970).
4. (2S,4S)-4-Hydroxy-2,3,4,5-tetrahydrodipicolinate => 2,3,4,5-Tetrahydrodipicolinate. 2,3,4,5-Tetrahydrodipicolinate + NAD+ + H2O <=> (2S,4S)-4-Hydroxy-2,3,4,5-tetrahydrodipicolinate + NADH + H+ (R04198, EC 1.17.1.8). Catalysed by 4-hydroxy-tetrahydrodipicolinate reductase: dapB (SOM08_21650). Alternatively: 2,3,4,5-Tetrahydrodipicolinate + NADP+ + H2O <=> (2S,4S)-4-Hydroxy-2,3,4,5-tetrahydrodipicolinate + NADPH + H+ (R04199, EC 1.17.1.8). Catalysed by 4-hydroxy-tetrahydrodipicolinate reductase: dapB.
5. 2,3,4,5-Tetrahydrodipicolinate => N-Succinyl-2-L-amino-6-oxoheptanedioate. Succinyl-CoA + 2,3,4,5-Tetrahydrodipicolinate + H2O <=> CoA + N-Succinyl-2-L-amino-6-oxoheptanedioate (R04365, EC 2.3.1.117). Catalysed by 2,3,4,5-tetrahydropyridine-2,6-dicarboxylate N-succinyltransferase: dapD (SOM08_14135).
6. N-Succinyl-2-L-amino-6-oxoheptanedioate <=> N-Succinyl-LL-2,6-diaminoheptanedioate. N-Succinyl-LL-2,6-diaminoheptanedioate + 2-Oxoglutarate <=> N-Succinyl-2-L-amino-6-oxoheptanedioate + L-Glutamate (R04475, EC 2.6.1.17). Catalysed by acetylornithine/N-succinyldiaminopimelate aminotransferase: SOM08_15880; N-succinyldiaminopimelate aminotransferase: dapC (SOM08_14140).
7. N-Succinyl-LL-2,6-diaminoheptanedioate => LL-2,6-Diaminoheptanedioate. N-Succinyl-LL-2,6-diaminoheptanedioate + H2O <=> Succinate + LL-2,6-Diaminoheptanedioate (R02734, EC 3.5.1.18). Catalysed by succinyl-diaminopimelate desuccinylase: dapE (SOM08_14125).
8. LL-2,6-Diaminoheptanedioate <=> meso-2,6-Diaminoheptanedioate (R02735, EC 5.1.1.7). Catalysed by diaminopimelate epimerase: dapF (SOM08_17735).
9. meso-2,6-Diaminoheptanedioate => L-Lysine. meso-2,6-Diaminoheptanedioate <=> L-Lysine + CO2 (R00451, EC 4.1.1.20). Catalysed by diaminopimelate decarboxylase: lysA (SOM08_04355).

## Further reactions
* 2-Oxoadipate <=> L-2-Aminoadipate. L-2-Aminoadipate + 2-Oxoglutarate <=> 2-Oxoadipate + L-Glutamate (R01939, EC 2.6.1.39). Catalysed by 2-aminoadipate transaminase: SOM08_02045, SOM08_15310.
* meso-2,6-Diaminoheptanedioate => UDP-N-acetylmuramoyl-L-alanyl-gamma-D-glutamyl-meso-2,6-diaminopimelate. ATP + UDP-N-acetylmuramoyl-L-alanyl-D-glutamate + meso-2,6-Diaminoheptanedioate <=> ADP + Orthophosphate + UDP-N-acetylmuramoyl-L-alanyl-gamma-D-glutamyl-meso-2,6-diaminopimelate (R02788, EC 6.3.2.13). Catalysed by UDP-N-acetylmuramoyl-L-alanyl-D-glutamate--2,6-diaminopimelate ligase: SOM08_17670.
* UDP-N-acetylmuramoyl-L-alanyl-gamma-D-glutamyl-meso-2,6-diaminopimelate => UDP-N-acetylmuramoyl-L-alanyl-D-glutamyl-6-carboxy-L-lysyl-D-alanyl-D-alanine. ATP + UDP-N-acetylmuramoyl-L-alanyl-gamma-D-glutamyl-meso-2,6-diaminopimelate + D-Alanyl-D-alanine <=> ADP + Orthophosphate + UDP-N-acetylmuramoyl-L-alanyl-D-glutamyl-6-carboxy-L-lysyl-D-alanyl-D-alanine (R04617, EC 6.3.2.10). Catalysed by UDP-N-acetylmuramoyl-tripeptide--D-alanyl-D-alanine ligase: murF (SOM08_17665).
* L-Homoserine <=> L-Aspartate 4-semialdehyde. L-Homoserine + NAD+ <=> L-Aspartate 4-semialdehyde + NADH + H+ (R01773, EC 1.1.1.3). Catalysed by homoserine dehydrogenase: SOM08_10545.
* L-Homoserine <=> L-Aspartate 4-semialdehyde. L-Homoserine + NADP+ <=> L-Aspartate 4-semialdehyde + NADPH + H+ (R01775, EC 1.1.1.3). Catalysed by homoserine dehydrogenase: SOM08_10545.

## Compounds on the reference map, across all species
Acetyl-CoA; 2-Oxoglutarate; L-Lysine; L-Aspartate; L-Homoserine; 2-Oxoadipate; L-Aspartate 4-semialdehyde; N6-(L-1,3-Dicarboxypropyl)-L-lysine; LL-2,6-Diaminoheptanedioate; meso-2,6-Diaminoheptanedioate; L-2-Aminoadipate; (R)-2-Hydroxybutane-1,2,4-tricarboxylate; 4-Phospho-L-aspartate; L-2-Amino-6-oxoheptanedioate; 2,3,4,5-Tetrahydrodipicolinate; (Z)-But-1-ene-1,2,4-tricarboxylate; L-2-Aminoadipate 6-semialdehyde; N6-Acetyl-LL-2,6-diaminoheptanedioate; N-Succinyl-LL-2,6-diaminoheptanedioate; N-Succinyl-2-L-amino-6-oxoheptanedioate; UDP-N-acetylmuramoyl-L-alanyl-gamma-D-glutamyl-meso-2,6-diaminopimelate; UDP-N-acetylmuramoyl-L-alanyl-D-glutamyl-6-carboxy-L-lysyl-D-alanyl-D-alanine; alpha-Aminoadipoyl-S-acyl enzyme; N-Acetyl-L-2-amino-6-oxopimelate; L-2-Aminoadipate adenylate; Homoisocitrate; L-Pyrrolysine; LysW-gamma-L-alpha-aminoadipate; LysW-gamma-L-alpha-aminoadipyl 6-phosphate; LysW-gamma-L-alpha-aminoadipate 6-semialdehyde; LysW-gamma-L-lysine; (2S,4S)-4-Hydroxy-2,3,4,5-tetrahydrodipicolinate; (2R,3R)-3-Methylornithine; (2R,3R)-3-Methylornithinyl-N6-lysine; (2R,3R)-3-Methylglutamyl-5-semialdehyde-N6-lysine

Name of this pathway: Lysine biosynthesis - Hydrogenophaga sp. SNF1
KEGG pathway hydr00300
Class: Metabolism > Amino acid metabolism

## Modules complete in this genome
* Lysine biosynthesis, succinyl-DAP pathway, aspartate => lysine (M00016)

## Related pathways
* Glycolysis / Gluconeogenesis; Citrate cycle (TCA cycle); Alanine, aspartate and glutamate metabolism; Glycine, serine and threonine metabolism; Lysine degradation; Peptidoglycan biosynthesis; Pyruvate metabolism
